# Bacterial invasion of epithelial cells - Aphidius gifuensis
KEGG pathway agif05100
Organism: Aphidius gifuensis (Eukaryotes > Animals > Insects > Hymenoptera)
The steps and any description are KEGG's general ones. This genome's genes are matched to them by orthology.
Class: Human Diseases > Infectious disease: bacterial

Many pathogenic bacteria can invade phagocytic and non-phagocytic cells and colonize them intracellularly, then become disseminated to other cells. Invasive bacteria induce their own uptake by non-phagocytic host cells (e.g. epithelial cells) using two mechanisms referred to as zipper model and trigger model. Listeria, Staphylococcus, Streptococcus, and Yersinia are examples of bacteria that enter using the zipper model. These bacteria express proteins on their surfaces that interact with cellular receptors, initiating signalling cascades that result in close apposition of the cellular membrane around the entering bacteria. Shigella and Salmonella are the examples of bacteria entering cells using the trigger model. These bacteria use type III secretion systems to inject protein effectors that interact with the actin cytoskeleton.

[Interactions and regulation (reference wiring, genes placed by orthology)]
  122855101 [CTNNB1]/122855183 [CTNNB1] is linked to alpha-Cat/122853560 [CTNNA] (relation type not given).
  Src64B activates Fak.
  mys activates Ilk.
  Ilk phosphorylates Pax.
  Pax activates Arp1 group (Arp1, 122848765 [ACTB_G1], 122855970 [ACTB_G1], 122855973 [ACTB_G1], 122855974 [ACTB_G1]).
  Pi3K92E activates Cdc42.
  Crk activates mbc.
  mbc activates Mtl group (Mtl, 122849605 [RAC1], 122850312 [RAC1], 122850635 [RAC1], 122850636 [RAC1], 122850639 [RAC1], 122850640 [RAC1], 122850715 [RAC1], 122850716 [RAC1], 122850718 [RAC1], 122850720 [RAC1], 122860582 [RAC1]).
  Ced-12 activates mbc.
  Arp2 group (Arp2, Arp3, Arpc5, Arpc4, Arpc3A, Arpc1, Arpc2) activates Arp1 group.
  Rho1 activates Arp1 group.
  Vinc activates Arp1 group.

[Genes]
  122855101: armadillo segment polarity protein-like [K02105]
  122855183: armadillo segment polarity protein isoform X1 [K02105]
  alpha-Cat (122852207): catenin alpha isoform X1 [K05691]
  122853560: catenin alpha-like [K05691]
  Pi3K92E (122853307): phosphatidylinositol 4,5-bisphosphate 3-kinase catalytic subunit beta isoform [K00922; EC 2.7.1.153]
  Crk (122852675): adapter molecule Crk [K04438]
  mbc (122855025): dedicator of cytokinesis protein 2 isoform X1 [K13708]
  Cdc42 (122856883): cdc42 homolog [K04393]
  122849605: ras-related protein Rac1 [K04392]
  122850312: LOW QUALITY PROTEIN: ras-related C3 botulinum toxin substrate 1-like [K04392]
  122850635: ras-related C3 botulinum toxin substrate 1-like [K04392]
  122850636: ras-related C3 botulinum toxin substrate 1-like [K04392]
  122850639: ras-related protein Rac1-like [K04392]
  122850640: ras-related protein Rac1-like [K04392]
  122850715: ras-related C3 botulinum toxin substrate 1-like [K04392]
  122850716: ras-related protein Rac1-like [K04392]
  122850718: ras-related protein Rac1-like [K04392]
  122850720: ras-related protein Rac1-like [K04392]
  Mtl (122854387): ras-related C3 botulinum toxin substrate 1 isoform X1 [K04392]
  122860582: ras-like GTP-binding protein RhoL [K04392]
  Arp2 (122853340): actin-related protein 2 isoform X1 [K17260]
  Arp3 (122856697): actin-related protein 3B [K18584]
  Arpc1 (122850151): actin-related protein 2/3 complex subunit 1A-A [K05757]
  Arpc2 (122860400): probable actin-related protein 2/3 complex subunit 2 [K05758]
  Arpc3A (122852454): actin-related protein 2/3 complex subunit 3 [K05756]
  Arpc4 (122854603): actin-related protein 2/3 complex subunit 4 [K05755]
  Arpc5 (122852946): actin-related protein 2/3 complex subunit 5-A [K05754]
  122848765: actin, clone 403-like [K05692]
  Arp1 (122850281): actin-5C [K05692]
  122855970: actin, clone 205-like [K05692]
  122855973: actin, muscle [K05692]
  122855974: actin, clone 205-like [K05692]
  Septin1 (122859126): septin-1 [K16942]
  Septin2 (122855548): septin-2-like [K16939]
  122856203: septin-2-like [K16939]
  Cbl (122853386): E3 ubiquitin-protein ligase CBL-B isoform X1 [K04707; EC 2.3.2.27]
  Shc (122857946): SHC-transforming protein 1 [K17448]
  122848961: dynamin-like isoform X1 [K01528; EC 3.6.5.5]
  122853887: dynamin-like [K01528; EC 3.6.5.5]
  122853892: LOW QUALITY PROTEIN: dynamin-1-like [K01528; EC 3.6.5.5]
  122853899: dynamin-3-like [K01528; EC 3.6.5.5]
  122855135: dynamin-1-like [K01528; EC 3.6.5.5]
  122855140: dynamin-1-like [K01528; EC 3.6.5.5]
  shi (122855400): dynamin isoform X1 [K01528; EC 3.6.5.5]
  122856256: uncharacterized protein LOC122856256 [K01528; EC 3.6.5.5]
  122859445: dynamin-like [K01528; EC 3.6.5.5]
  122860006: dynamin-like [K01528; EC 3.6.5.5]
  Chc (122855062): clathrin heavy chain [K04646]
  122854226: caveolin-3-like isoform X1 [K12959]
  Src64B (122860742): tyrosine-protein kinase Src64B isoform X1 [K05704; EC 2.7.10.2]
  Fak (122848346): uncharacterized protein LOC122848346 isoform X1 [K05725; EC 2.7.10.2]
  Pax (122857221): paxillin isoform X1 [K05760]
  mys (122859396): integrin beta-PS [K05719]
  Ilk (122856830): integrin-linked protein kinase homolog pat-4 [K06272; EC 2.7.11.1]
  PolZ2 (122852146): mitotic spindle assembly checkpoint protein MAD2B [K13728]
  Ced-12 (122851529): engulfment and cell motility protein 1 [K12366]
  Rho1 (122857675): ras-like GTP-binding protein Rho1 isoform X1 [K04513]
  Vinc (122849746): vinculin isoform X1 [K05700]
